# Biosynthesis of various plant secondary metabolites - Blautia obeum
KEGG pathway rob00999
Organism: Blautia obeum (Prokaryotes > Bacteria > Clostridia > Blautia)
Projected from a reference pathway through KEGG orthologs, so not all of it need apply to this organism.
Class: Metabolism > Biosynthesis of other secondary metabolites

Reactions:
- L-Methionine => S-Adenosyl-L-methionine. Orthophosphate + Diphosphate + S-Adenosyl-L-methionine <=> ATP + L-Methionine + H2O (R00177, EC 2.5.1.6). Catalysed by S-adenosylmethionine synthetase: CK5_11120.
- cis-beta-D-Glucosyl-2-hydroxycinnamate => cis-2-Hydroxycinnamate. cis-beta-D-Glucosyl-2-hydroxycinnamate + H2O <=> cis-2-Hydroxycinnamate + D-Glucose (R04998, EC 3.2.1.21). Catalysed by beta-glucosidase: CK5_07370, CK5_11310, CK5_19830, CK5_19840; beta-glucosidase: CK5_16390.
